Organism: Providencia alcalifaciens DSM 30120
Category: Metabolite Pathway / Metabolic
Propagated by homology from SMP0002095

Description
The multi-enzyme complex catalyze three reactions that constitute a cycle, which is an essential source of acetyl-CoA. Pyruvate dehydrogenase E1 and dihydrolipoyllysine-residue acetyltransferase catalyzes pyruvic acid to acetyl-CoA and CO2. Acetyl-CoA is required for the TCA cycle. Lipoamide dehydrogenase reduces NAD+ to NADH.

Proteins
Transketolase; Soluble pyridine nucleotide transhydrogenase; Pyruvate dehydrogenase

Genes in the diagram
tkt, PROVALCAL_03875, sthA

Compounds and other labels in the diagram
a [pyruvate dehydrogenase E2 protein] N6-dihydrolipoyl-L-lysine; a [pyruvate dehydrogenase E2 protein] N6-lipoyl-L-lysine; a [pyruvate dehydrogenase E2 protein] N6-S-acetyldihydrolipoyl-L-lysine; Acetyl-CoA; Carbon dioxide; Coenzyme A; Hydrogen Ion; NAD; NADH; Pyruvic acid

Reactions among these elements
1. Pyruvic acid + a [pyruvate dehydrogenase E2 protein] N6-lipoyl-L-lysine + Hydrogen Ion => a [pyruvate dehydrogenase E2 protein] N6-S-acetyldihydrolipoyl-L-lysine + Carbon dioxide; catalyst: pyruvate dehydrogenase
2. NAD + Coenzyme A + Pyruvic acid => Acetyl-CoA + Carbon dioxide + NADH

Pathway: Pyruvate Decarboxylation to Acetyl-CoA (SMP0310230, PW315887)